Glyoxylate and dicarboxylate metabolism - Streptococcus urinalis
KEGG pathway surn00630
Organism: Streptococcus urinalis (Prokaryotes > Bacteria > Bacilli > Streptococcus)
The steps and any description are KEGG's general ones. This genome's genes are matched to them by orthology.
Class: Metabolism > Carbohydrate metabolism

## Reactions
* Acetyl-CoA => Acetoacetyl-CoA. 2 Acetyl-CoA <=> CoA + Acetoacetyl-CoA (R00238, EC 2.3.1.9). Catalysed by acetyl-CoA C-acetyltransferase: NCTC13766_00503.
* 2-Phosphoglycolate => Glycolate. 2-Phosphoglycolate + H2O <=> Glycolate + Orthophosphate (R01334, EC 3.1.3.18). Catalysed by phosphoglycolate phosphatase: gph (NCTC13766_00013).
* Glycine => L-Serine. 5,10-Methylenetetrahydrofolate + Glycine + H2O <=> Tetrahydrofolate + L-Serine (R00945, EC 2.1.2.1). Catalysed by glycine hydroxymethyltransferase: glyA (NCTC13766_01066).
* Glycine => Ammonia. Glycine + Tetrahydrofolate + NAD+ <=> 5,10-Methylenetetrahydrofolate + Ammonia + CO2 + NADH + H+ (R01221, EC 1.4.1.27). Catalysed by dihydrolipoyl dehydrogenase: lpdA (NCTC13766_01882), NCTC13766_01355.
* L-Glutamate => L-Glutamine. ATP + L-Glutamate + Ammonia <=> ADP + Orthophosphate + L-Glutamine (R00253, EC 6.3.1.2). Catalysed by glutamine synthetase: glnA (NCTC13766_00193).
* D-Glycerate => 2-Phospho-D-glycerate. D-Glycerate + ATP <=> 2-Phospho-D-glycerate + ADP (R08572, EC 2.7.1.165). Catalysed by glycerate 2-kinase: glxK (NCTC13766_00076).
